(S)-allantoin degradation in Mammaliicoccus stepanovicii

Class: Nitrogen metabolism. Proteins placed by automatic annotation (unreviewed entries).

Sub-pathway: allantoate from (S)-allantoin
Step 1 of 1: allantoinase (EC 3.5.2.5). Genes: allB (SAMEA4384403_00157, A0A239Y952)
  (S)-allantoin + H2O = allantoate + H(+) [RHEA:17029]
